MapMan bin: Solute transport > carrier-mediated transport > MFS superfamily > SP family > polyol/monosaccharide transporter (PLT)
Species: Beta vulgaris
Database: MapMan bin assignment (PLAZA 5.0)
Identifier: 24.2.2.1.7
Parent bin: Solute transport > carrier-mediated transport > MFS superfamily > SP family

Genes assigned to this bin (5):
EL10Ac6g14926, EL10Ac9g20717, EL10Ac8g18490, EL10Ac8g20334, EL10Ac9g21748
